A KEGG organism pathway
Organism: Exiguobacterium acetylicum (Prokaryotes > Bacteria > Bacilli > Exiguobacterium)
Genes are placed on KEGG's reference pathway by orthology. The organism may not use every step.

[Reaction sequence 1]
Step 1: L-Glutamate => N-Acetyl-L-glutamate. Acetyl-CoA + L-Glutamate <=> CoA + N-Acetyl-L-glutamate (R00259, EC 2.3.1.1). Catalysed by glutamate N-acetyltransferase / amino-acid N-acetyltransferase: argJ (KKI46_03175).
Step 2: N-Acetyl-L-glutamate => N-Acetyl-L-glutamate 5-phosphate. ATP + N-Acetyl-L-glutamate <=> ADP + N-Acetyl-L-glutamate 5-phosphate (R02649, EC 2.7.2.8). Catalysed by acetylglutamate kinase: argB (KKI46_03180).
Step 3: N-Acetyl-L-glutamate 5-phosphate => N-Acetyl-L-glutamate 5-semialdehyde. N-Acetyl-L-glutamate 5-semialdehyde + Orthophosphate + NADP+ <=> N-Acetyl-L-glutamate 5-phosphate + NADPH + H+ (R03443, EC 1.2.1.38). Catalysed by N-acetyl-gamma-glutamyl-phosphate reductase: argC (KKI46_03170).
Step 4: N-Acetyl-L-glutamate 5-semialdehyde => N-Acetylornithine. N-Acetylornithine + 2-Oxoglutarate <=> N-Acetyl-L-glutamate 5-semialdehyde + L-Glutamate (R02283, EC 2.6.1.11). Catalysed by acetylornithine/N-succinyldiaminopimelate aminotransferase: KKI46_03185.
Step 5: N-Acetylornithine <=> L-Ornithine. N-Acetylornithine + L-Glutamate <=> L-Ornithine + N-Acetyl-L-glutamate (R02282, EC 2.3.1.35). Catalysed by glutamate N-acetyltransferase / amino-acid N-acetyltransferase: argJ.

[Reaction sequence 2]
Step 1: Carbamoyl phosphate + L-Ornithine => L-Citrulline. Carbamoyl phosphate + L-Ornithine <=> Orthophosphate + L-Citrulline (R01398, EC 2.1.3.3). Catalysed by ornithine carbamoyltransferase: argF (KKI46_03200).
Step 2: L-Citrulline + L-Aspartate => N-(L-Arginino)succinate. ATP + L-Citrulline + L-Aspartate <=> AMP + Diphosphate + N-(L-Arginino)succinate (R01954, EC 6.3.4.5). Catalysed by argininosuccinate synthase: KKI46_02745.
Step 3: N-(L-Arginino)succinate => L-Arginine + Fumarate. N-(L-Arginino)succinate <=> Fumarate + L-Arginine (R01086, EC 4.3.2.1). Catalysed by argininosuccinate lyase: argH (KKI46_02750).

[Reaction sequence 3 (genes listed for only part of it)]
Step 1: Ammonia => L-Glutamine. ATP + L-Glutamate + Ammonia <=> ADP + Orthophosphate + L-Glutamine (R00253, EC 6.3.1.2). Catalysed by glutamine synthetase: glnA (KKI46_05825).
Step 2: L-Glutamine => Carbamoyl phosphate. 2 ATP + L-Glutamine + HCO3- + H2O <=> 2 ADP + Orthophosphate + L-Glutamate + Carbamoyl phosphate (R00575, EC 6.3.5.5). Catalysed by carbamoyl-phosphate synthase large subunit: carB (KKI46_03195), KKI46_07995, carB (KKI46_10875), KKI46_14020; carbamoyl-phosphate synthase small subunit: KKI46_03190, KKI46_10880.
Step 3: Carbamoyl phosphate => L-Citrulline. Reaction R01398 (argF), as in step 1 of reaction sequence 2.
Step 4: L-Citrulline => N-(L-Arginino)succinate. Reaction R01954 (KKI46_02745), as in step 2 of reaction sequence 2.
Step 5: N-(L-Arginino)succinate => L-Arginine. Reaction R01086 (argH), as in step 3 of reaction sequence 2.
Step 6: L-Arginine => CO2 + Ammonia. Reaction R13308. No gene is listed for this step.

[Further reactions]
* L-Arginine => L-Ornithine + Urea. L-Arginine + H2O <=> L-Ornithine + Urea (R00551, EC 3.5.3.1). Catalysed by arginase: rocF (KKI46_00930).
* L-Glutamate <=> Ammonia. L-Glutamate + NAD+ + H2O <=> 2-Oxoglutarate + Ammonia + NADH + H+ (R00243, EC 1.4.1.2). Catalysed by glutamate dehydrogenase: KKI46_10220.
* L-Arginine <=> L-Citrulline. 2 L-Arginine + 3 Reduced flavodoxin + 4 Oxygen <=> 2 L-Citrulline + 2 Nitric oxide + 3 Oxidized flavodoxin + 4 H2O (R11711, EC 1.14.14.47). Catalysed by nitric-oxide synthase, bacterial: KKI46_02030.
* L-Glutamine => Ammonia. L-Glutamine + H2O <=> L-Glutamate + Ammonia (R00256, EC 3.5.1.2, 6.3.5.5). Catalysed by glutaminase: glsA (KKI46_02695); carbamoyl-phosphate synthase large subunit: carB, KKI46_07995, KKI46_14020; carbamoyl-phosphate synthase small subunit: KKI46_03190, KKI46_10880; phosphoribosylformylglycinamidine synthase subunit PurQ / glutaminase: purQ (KKI46_02590).
* 2-Oxoglutarate => L-Glutamate. L-Aspartate + 2-Oxoglutarate <=> Oxaloacetate + L-Glutamate (R00355, EC 2.6.1.1). Catalysed by aspartate aminotransferase: KKI46_10025.

Name of this pathway: Arginine biosynthesis - Exiguobacterium acetylicum
KEGG pathway eace00220
Class: Metabolism > Amino acid metabolism

[Modules complete in this genome]
* Ornithine biosynthesis, glutamate => ornithine (M00028)
* Arginine biosynthesis, ornithine => arginine (M00844)
